Organism: Carpinus fangiana
Source: MapMan bin assignment (PLAZA 5.0)

Genes assigned to this bin (1):
- Cfa019516

MapMan bin: Cell cycle organisation > mitosis and meiosis > meiotic recombination > meiotic crossover > class I interference-sensitive crossover pathway > accessory protein (HEI10/ZIP3)
Identifier: 13.3.5.5.1.8
Parent bin: Cell cycle organisation > mitosis and meiosis > meiotic recombination > meiotic crossover > class I interference-sensitive crossover pathway
